L-phenylalanine biosynthesis in Echidnella lutea

Class: Amino-acid biosynthesis. Proteins placed by automatic annotation (unreviewed entries).

Sub-pathway: phenylpyruvate from prephenate
Step 1 of 1: prephenate dehydratase (EC 4.2.1.51). Genes: SAMN05421640_0374 (A0A239EXB5)
  prephenate + H(+) = 3-phenylpyruvate + CO2 + H2O [RHEA:21648]
